MIRBASE_MIR8695
Gossypium raimondii, PlantGSEA

Predicted targets of miR8695

Genes (17):
Gorai.001G044700 Gorai.001G150500 Gorai.001G155300 Gorai.001G221700 Gorai.004G097500 Gorai.004G234200 Gorai.005G030300 Gorai.005G100500 Gorai.006G005500 Gorai.006G186800 Gorai.006G223300 Gorai.006G268100 Gorai.008G186200 Gorai.008G252600 Gorai.009G364900 Gorai.011G142100 Gorai.011G156200
